# Cytoskeleton organisation > actin and tubulin folding > CCT chaperonin folding complex

Organism: Coffea canephora
Source: MapMan bin assignment (PLAZA 5.0)

Cytoskeleton organisation > actin and tubulin folding > CCT chaperonin folding complex > subunit alpha (CCT1) (2):
Cc02_g24240, Cc02_g24590

Cytoskeleton organisation > actin and tubulin folding > CCT chaperonin folding complex > subunit beta (CCT2) (1):
Cc01_g07800

Cytoskeleton organisation > actin and tubulin folding > CCT chaperonin folding complex > subunit gamma (CCT3) (1):
- Cc09_g05750

Cytoskeleton organisation > actin and tubulin folding > CCT chaperonin folding complex > subunit delta (CCT4) (1):
Cc04_g06750

Cytoskeleton organisation > actin and tubulin folding > CCT chaperonin folding complex > subunit epsilon (CCT5) (1):
- Cc11_g16190

Cytoskeleton organisation > actin and tubulin folding > CCT chaperonin folding complex > subunit zeta (CCT6) (1):
- Cc07_g08910

Cytoskeleton organisation > actin and tubulin folding > CCT chaperonin folding complex > subunit eta (CCT7) (1):
Cc11_g01300

Cytoskeleton organisation > actin and tubulin folding > CCT chaperonin folding complex > subunit theta (CCT8) (1):
Cc06_g22900

Identifier: 20.3.1
Parent bin: Cytoskeleton organisation > actin and tubulin folding
Child terms with annotated genes: Cytoskeleton organisation > actin and tubulin folding > CCT chaperonin folding complex > subunit alpha (CCT1) (2); Cytoskeleton organisation > actin and tubulin folding > CCT chaperonin folding complex > subunit beta (CCT2) (1); Cytoskeleton organisation > actin and tubulin folding > CCT chaperonin folding complex > subunit gamma (CCT3) (1); Cytoskeleton organisation > actin and tubulin folding > CCT chaperonin folding complex > subunit delta (CCT4) (1); Cytoskeleton organisation > actin and tubulin folding > CCT chaperonin folding complex > subunit epsilon (CCT5) (1); Cytoskeleton organisation > actin and tubulin folding > CCT chaperonin folding complex > subunit zeta (CCT6) (1); Cytoskeleton organisation > actin and tubulin folding > CCT chaperonin folding complex > subunit eta (CCT7) (1); Cytoskeleton organisation > actin and tubulin folding > CCT chaperonin folding complex > subunit theta (CCT8) (1)
